Organism: Sandarakinorhabdus fusca. Proteins placed by automatic annotation (unreviewed entries).

Sub-pathway: L-homocysteine from S-adenosyl-L-homocysteine
Step 1 of 1: adenosylhomocysteinase (EC 3.13.2.1). Genes: ahcY (F3168_05290, A0A7C9GWM6)
  S-adenosyl-L-homocysteine + H2O = L-homocysteine + adenosine [RHEA:21708]

Pathway: L-homocysteine biosynthesis (amino-acid biosynthesis) in Sandarakinorhabdus fusca.
